Urea degradation in Fusarium graminearum PH-1

Class: Nitrogen metabolism. Proteins placed by automatic annotation (unreviewed entries).

Sub-pathway: CO(2) and NH(3) from urea (urease route)
Step 1 of 1: urease (EC 3.5.1.5). Genes: FGRAMPH1_01T01873 (I1RB35), FGRAMPH1_01T08565 (A0A098DCA9)
  urea + 2 H2O + H(+) = hydrogencarbonate + 2 NH4(+) [RHEA:20557]
